GDP-L-fucose biosynthesis via de novo pathway in Pedobacter miscanthi

Class: Nucleotide-sugar biosynthesis. Proteins placed by automatic annotation (unreviewed entries).

Sub-pathway: GDP-L-fucose from GDP-alpha-D-mannose
Step 2 of 2: GDP-L-fucose synthase (EC 1.1.1.271). Genes: fcl (DRW42_20950, A0A366KQN6)
  GDP-beta-L-fucose + NADP(+) = GDP-4-dehydro-alpha-D-rhamnose + NADPH + H(+) [RHEA:18885]
